Target: Il11
Organism: Rattus norvegicus (translated from human by orthology)
Evidence: text mining, prediction, high-throughput screens or automatic expansion of pathway diagrams; not curated as such by hand
Identifier: G3V890

Text-mined or predicted regulation:
1. A6HC66 induces transcription of Il11 [ExTRI; PMID 23549086]
2. Fos (Protein c-Fos) induces transcription of Il11 [ExTRI; PMID 24036113]
3. Runx2 induces transcription of Il11 [GEREDB; PMID 14702386]
4. Transcription factors without a cited paper, each regulates transcription of Il11: Egr1, Tfap2c [PAZAR, DoRothEA confidence D]; Tp53 [RegNetwork, TRED, DoRothEA confidence D]